Protoporphyrin-IX biosynthesis in Kushneria konosiri

Class: Porphyrin-containing compound metabolism. Proteins placed by automatic annotation (unreviewed entries).

Sub-pathway: 5-aminolevulinate from L-glutamyl-tRNA(Glu)
Step 1 of 2: glutamyl-tRNA reductase (EC 1.2.1.70). Genes: hemA (B9G99_16535, A0A2Z2H9Z2)
  (S)-4-amino-5-oxopentanoate + tRNA(Glu) + NADP(+) = L-glutamyl-tRNA(Glu) + NADPH + H(+) [RHEA:12344]
Step 2 of 2: glutamate-1-semialdehyde 2,1-aminomutase (EC 5.4.3.8). Genes: hemL (B9G99_05615, A0A2Z2H506)
  (S)-4-amino-5-oxopentanoate = 5-aminolevulinate [RHEA:14265]

Sub-pathway: coproporphyrinogen-III from 5-aminolevulinate
Step 1 of 4: porphobilinogen synthase (EC 4.2.1.24). Genes: B9G99_02590 (A0A2Z2H427), B9G99_07805 (A0A2Z2H617), B9G99_07815 (A0A2Z2H7D5)
  2 5-aminolevulinate = porphobilinogen + 2 H2O + H(+) [RHEA:24064]
Step 2 of 4: hydroxymethylbilane synthase (EC 2.5.1.61). Genes: hemC (B9G99_07520, A0A2Z2H5S7)
  4 porphobilinogen + H2O = hydroxymethylbilane + 4 NH4(+) [RHEA:13185]
Step 3 of 4: uroporphyrinogen-III synthase (EC 4.2.1.75). Genes: B9G99_07525 (A0A2Z2H5T4)
  hydroxymethylbilane = uroporphyrinogen III + H2O [RHEA:18965]
Step 4 of 4: uroporphyrinogen decarboxylase (EC 4.1.1.37). Genes: hemE (B9G99_07175, A0A2Z2HAE6)
  uroporphyrinogen III + 4 H(+) = coproporphyrinogen III + 4 CO2 [RHEA:19865]

Sub-pathway: protoporphyrinogen-IX from coproporphyrinogen-III (AdoMet route)
Step 1 of 1: coproporphyrinogen dehydrogenase (EC 1.3.98.3). Genes: B9G99_07685 (A0A2Z2H5V6)
  coproporphyrinogen III + 2 S-adenosyl-L-methionine = protoporphyrinogen IX + 2 5'-deoxyadenosine + 2 L-methionine + 2 CO2 [RHEA:15425]

Sub-pathway: protoporphyrinogen-IX from coproporphyrinogen-III (O2 route)
Step 1 of 1: coproporphyrinogen oxidase (EC 1.3.3.3). Genes: hemF (B9G99_09920, A0A2Z2H766)
  coproporphyrinogen III + O2 + 2 H(+) = protoporphyrinogen IX + 2 CO2 + 2 H2O [RHEA:18257]

Sub-pathway: protoporphyrin-IX from protoporphyrinogen-IX
Step 1 of 1. Genes: B9G99_05630 (A0A2Z2H554)
  protoporphyrinogen IX + 3 A = protoporphyrin IX + 3 AH2 [RHEA:62000]
